Organism: Mus musculus (translated from human by orthology)
Evidence: text mining, prediction, high-throughput screens or automatic expansion of pathway diagrams; not curated as such by hand

Text-mined or predicted regulation:
Transcription factors without a cited paper, each regulates transcription of [this gene product]: Atf3, Ebf1 [ENCODE-proximal]; Cebpa, E2f4, Ets1, Fos, Hnf4a, Mitf, Spi1, Tfap2c [PAZAR, DoRothEA confidence D]; Ctcf [HOCOMOCO, PAZAR, DoRothEA confidence C]

Target: Dexi
Identifier: Q9WUQ7
Protein name: Dexamethasone-induced protein